Fatty acid biosynthesis in Aliivibrio sp.
Subsystem of Aliivibrio_sp__A10_bc56__testmultiplegenomes_RAST_fbamodel_SEED_model (TheMEMOLab/SalmonMicrobialGenomeAtlas_SMGA), a genome-scale metabolic model of Aliivibrio sp.. It holds 35 reactions and 22 genes.
The model file names no subsystems; reactions are grouped by the subsystem or pathway that their identifiers have in BiGG, VMH, KEGG or MetaCyc, so a group may be only a fragment of its pathway.

reaction | equation | compartment | EC | gene rule | PMID
rxn05334_c0: (3R)-3-Hydroxybutanoyl-[acyl-carrier-protein] hydro-lyase | (R)-3-Hydroxyoctanoyl-[acyl-carrier protein] <-> H2O + (2E)-Octenoyl-[acp] | cytosol_0 | 2.3.1.85, 2.3.1.86, 4.2.1.58 | Aliivibrio_sp._A10_bc56__testmultiplegenomes.RAST.CDS.455 or Aliivibrio_sp._A10_bc56__testmultiplegenomes.RAST.CDS.2429 | -
rxn05325_c0: Octanoyl acyl carrier protein malonyl CoA C acyltransferasedecarboxylating oxoacyl and enoyl reducing | NADH + H+ + (2E)-Octenoyl-[acp] -> NAD + Octanoyl-ACP | cytosol_0 | 1.3.1.9, 2.3.1.86 | Aliivibrio_sp._A10_bc56__testmultiplegenomes.RAST.CDS.1973 or Aliivibrio_sp._A10_bc56__testmultiplegenomes.RAST.CDS.1974 | -
rxn05343_c0: Octanoyl acyl carrier protein malonyl acyl carrier protein C acyltransferase decarboxylating | Octanoyl-ACP + Malonyl-acyl-carrierprotein- -> CO2 + 3-oxodecanoyl-acp + ACP | cytosol_0 | 2.3.1.179, 2.3.1.180, 2.3.1.41 | Aliivibrio_sp._A10_bc56__testmultiplegenomes.RAST.CDS.191 or Aliivibrio_sp._A10_bc56__testmultiplegenomes.RAST.CDS.227 or Aliivibrio_sp._A10_bc56__testmultiplegenomes.RAST.CDS.1935 or Aliivibrio_sp._A10_bc56__testmultiplegenomes.RAST.CDS.1922 | -
rxn05338_c0: (3R)-3-Hydroxydecanoyl-[acyl-carrier-protein]:NADP+ oxidoreductase | NADP + (R)-3-Hydroxydecanoyl-[acyl-carrier protein] <-> NADPH + H+ + 3-oxodecanoyl-acp | cytosol_0 | 1.1.1.100, 2.3.1.85, 2.3.1.86 | Aliivibrio_sp._A10_bc56__testmultiplegenomes.RAST.CDS.1937 or Aliivibrio_sp._A10_bc56__testmultiplegenomes.RAST.CDS.229 | -
rxn05458_c0: Acyl carrier protein acetyltransferase | CoA + H+ + hexadecanoyl-acp <-> Palmitoyl-CoA + ACP | cytosol_0 | - | Aliivibrio_sp._A10_bc56__testmultiplegenomes.RAST.CDS.230 | -
rxn05465_c0: Malonyl CoA acyl carrier protein S malonyltransferase | H+ + Malonyl-CoA + ACP <-> CoA + Malonyl-acyl-carrierprotein- | cytosol_0 | 2.3.1.39, 2.3.1.85, 2.3.1.86 | (Aliivibrio_sp._A10_bc56__testmultiplegenomes.RAST.CDS.1925 or Aliivibrio_sp._A10_bc56__testmultiplegenomes.RAST.CDS.1924 or Aliivibrio_sp._A10_bc56__testmultiplegenomes.RAST.CDS.228) or Aliivibrio_sp._A10_bc56__testmultiplegenomes.RAST.CDS.230 | -
rxn05346_c0: butyryl acyl carrier protein malonyl acyl carrier protein C acyltransferase decarboxylating | Butyryl-ACP + Malonyl-acyl-carrierprotein- -> CO2 + 3-Oxohexanoyl-[acp] + ACP | cytosol_0 | 2.3.1.179, 2.3.1.180, 2.3.1.41 | Aliivibrio_sp._A10_bc56__testmultiplegenomes.RAST.CDS.191 or Aliivibrio_sp._A10_bc56__testmultiplegenomes.RAST.CDS.1938 or Aliivibrio_sp._A10_bc56__testmultiplegenomes.RAST.CDS.227 or Aliivibrio_sp._A10_bc56__testmultiplegenomes.RAST.CDS.1935 or Aliivibrio_sp._A10_bc56__testmultiplegenomes.RAST.CDS.1922 | -
rxn05337_c0: (3R)-3-Hydroxyhexanoyl-[acyl-carrier-protein]:NADP+ oxidoreductase | NADP + D-3-Hydroxyhexanoyl-[acp] <-> NADPH + 3-Oxohexanoyl-[acp] | cytosol_0 | 1.1.1.100, 2.3.1.85, 2.3.1.86 | Aliivibrio_sp._A10_bc56__testmultiplegenomes.RAST.CDS.1937 or Aliivibrio_sp._A10_bc56__testmultiplegenomes.RAST.CDS.229 | -
rxn05349_c0: acetyl-CoA:[acyl-carrier-protein] S-acetyltransferase | Acetyl-CoA + ACP <-> CoA + Acetyl-ACP | cytosol_0 | 2.3.1.179, 2.3.1.180, 2.3.1.38 | Aliivibrio_sp._A10_bc56__testmultiplegenomes.RAST.CDS.228 or Aliivibrio_sp._A10_bc56__testmultiplegenomes.RAST.CDS.1924 or Aliivibrio_sp._A10_bc56__testmultiplegenomes.RAST.CDS.1925 | -
rxn05347_c0: Acyl acyl carrier protein malonyl acyl carrier protein C acyltransferase decarboxylating | Malonyl-acyl-carrierprotein- + Acetyl-ACP -> CO2 + Acetoacetyl-ACP + ACP | cytosol_0 | 2.3.1.179, 2.3.1.180, 2.3.1.41 | Aliivibrio_sp._A10_bc56__testmultiplegenomes.RAST.CDS.191 or Aliivibrio_sp._A10_bc56__testmultiplegenomes.RAST.CDS.1938 or Aliivibrio_sp._A10_bc56__testmultiplegenomes.RAST.CDS.227 or Aliivibrio_sp._A10_bc56__testmultiplegenomes.RAST.CDS.1935 or Aliivibrio_sp._A10_bc56__testmultiplegenomes.RAST.CDS.1922 | -
rxn05339_c0: (3R)-3-Hydroxybutanoyl-[acyl-carrier protein]:NADP+ oxidoreductase | NADP + (R)-3-Hydroxybutanoyl-[acyl-carrier protein] <-> NADPH + Acetoacetyl-ACP | cytosol_0 | 1.1.1.100, 2.3.1.85, 2.3.1.86 | Aliivibrio_sp._A10_bc56__testmultiplegenomes.RAST.CDS.1937 or Aliivibrio_sp._A10_bc56__testmultiplegenomes.RAST.CDS.229 | -
rxn05350_c0: hexanoyl acyl carrier protein malonyl acyl carrier protein C acyltransferase decarboxylating | H+ + Hexanoyl-ACP + Malonyl-acyl-carrierprotein- -> CO2 + 3-oxooctanoyl-acp + ACP | cytosol_0 | 2.3.1.179, 2.3.1.180, 2.3.1.41 | Aliivibrio_sp._A10_bc56__testmultiplegenomes.RAST.CDS.191 or Aliivibrio_sp._A10_bc56__testmultiplegenomes.RAST.CDS.1938 or Aliivibrio_sp._A10_bc56__testmultiplegenomes.RAST.CDS.227 or Aliivibrio_sp._A10_bc56__testmultiplegenomes.RAST.CDS.1935 or Aliivibrio_sp._A10_bc56__testmultiplegenomes.RAST.CDS.1922 | -
rxn05341_c0: (3R)-3-Hydroxyoctanoyl-[acyl-carrier-protein]:NADP+ oxidoreductase | NADP + (R)-3-Hydroxyoctanoyl-[acyl-carrier protein] <-> NADPH + H+ + 3-oxooctanoyl-acp | cytosol_0 | 1.1.1.100, 2.3.1.85, 2.3.1.86 | Aliivibrio_sp._A10_bc56__testmultiplegenomes.RAST.CDS.1937 or Aliivibrio_sp._A10_bc56__testmultiplegenomes.RAST.CDS.229 | -
rxn08766_c0: FabH | Acetyl-CoA + Malonyl-acyl-carrierprotein- -> CoA + CO2 + Acetoacetyl-ACP | cytosol_0 | 2.3.1.180 | Aliivibrio_sp._A10_bc56__testmultiplegenomes.RAST.CDS.231 | -
rxn05348_c0: Decanoyl acyl carrier protein malonyl acyl carrier protein C acyltransferase decarboxylating | Decanoyl-ACP + Malonyl-acyl-carrierprotein- -> CO2 + 3-oxododecanoyl-acp + ACP | cytosol_0 | 2.3.1.179, 2.3.1.180, 2.3.1.41 | Aliivibrio_sp._A10_bc56__testmultiplegenomes.RAST.CDS.191 or Aliivibrio_sp._A10_bc56__testmultiplegenomes.RAST.CDS.227 or Aliivibrio_sp._A10_bc56__testmultiplegenomes.RAST.CDS.1935 or Aliivibrio_sp._A10_bc56__testmultiplegenomes.RAST.CDS.1922 | -
rxn05340_c0: (3R)-3-Hydroxydodecanoyl-[acyl-carrier-protein]:NADP+ oxidoreductase | NADP + D-3-Hydroxydodecanoyl-[acp] <-> NADPH + 3-oxododecanoyl-acp | cytosol_0 | 1.1.1.100, 2.3.1.85, 2.3.1.86 | Aliivibrio_sp._A10_bc56__testmultiplegenomes.RAST.CDS.229 | -
rxn05345_c0: dodecanoyl acyl carrier protein malonyl acyl carrier protein C acyltransferase decarboxylating | Dodecanoyl-ACP + Malonyl-acyl-carrierprotein- -> CO2 + 3-oxotetradecanoyl-acp + ACP | cytosol_0 | 2.3.1.179, 2.3.1.180, 2.3.1.41 | Aliivibrio_sp._A10_bc56__testmultiplegenomes.RAST.CDS.191 or Aliivibrio_sp._A10_bc56__testmultiplegenomes.RAST.CDS.227 or Aliivibrio_sp._A10_bc56__testmultiplegenomes.RAST.CDS.1935 or Aliivibrio_sp._A10_bc56__testmultiplegenomes.RAST.CDS.1922 | -
rxn05342_c0: 3R 3 Hydroxytetradecanoyl acyl carrier protein NADP plus oxidoreductase | NADP + HMA <-> NADPH + 3-oxotetradecanoyl-acp | cytosol_0 | 1.1.1.100, 2.3.1.85, 2.3.1.86 | Aliivibrio_sp._A10_bc56__testmultiplegenomes.RAST.CDS.229 | -
rxn05344_c0: Tetradecanoyl acyl carrier protein malonyl acyl carrier protein C acyltransferase decarboxylating | Myristoyl-ACP + Malonyl-acyl-carrierprotein- -> CO2 + 3-oxohexadecanoyl-acp + ACP | cytosol_0 | 2.3.1.179, 2.3.1.180, 2.3.1.41 | Aliivibrio_sp._A10_bc56__testmultiplegenomes.RAST.CDS.191 or Aliivibrio_sp._A10_bc56__testmultiplegenomes.RAST.CDS.1938 or Aliivibrio_sp._A10_bc56__testmultiplegenomes.RAST.CDS.227 or Aliivibrio_sp._A10_bc56__testmultiplegenomes.RAST.CDS.1935 or Aliivibrio_sp._A10_bc56__testmultiplegenomes.RAST.CDS.1922 | -
rxn05336_c0: (3R)-3-Hydroxypalmitoyl-[acyl-carrier-protein]:NADP+ oxidoreductase | NADP + R-3-hydroxypalmitoyl-acyl-carrierprotein- <-> NADPH + 3-oxohexadecanoyl-acp | cytosol_0 | 1.1.1.100, 2.3.1.85, 2.3.1.86 | Aliivibrio_sp._A10_bc56__testmultiplegenomes.RAST.CDS.1937 or Aliivibrio_sp._A10_bc56__testmultiplegenomes.RAST.CDS.229 | -
rxn05329_c0: (3R)-3-Hydroxybutanoyl-[acyl-carrier-protein] hydro-lyase | (R)-3-Hydroxybutanoyl-[acyl-carrier protein] <-> H2O + But-2-enoyl-[acyl-carrier protein] | cytosol_0 | 4.2.1.58 | Aliivibrio_sp._A10_bc56__testmultiplegenomes.RAST.CDS.455 or Aliivibrio_sp._A10_bc56__testmultiplegenomes.RAST.CDS.2429 | -
rxn05322_c0: Butyryl acyl carrier protein malonyl CoA C acyltransferasedecarboxylating oxoacyl and enoyl reducing | NADH + 2 H+ + But-2-enoyl-[acyl-carrier protein] -> NAD + Butyryl-ACP | cytosol_0 | 1.3.1.9, 2.3.1.86 | Aliivibrio_sp._A10_bc56__testmultiplegenomes.RAST.CDS.1973 or Aliivibrio_sp._A10_bc56__testmultiplegenomes.RAST.CDS.1974 | -
rxn05335_c0: (3R)-3-Hydroxypalmitoyl-[acyl-carrier-protein] hydro-lyase | HMA <-> H2O + (2E)-Tetradecenoyl-[acp] | cytosol_0 | 2.3.1.85, 2.3.1.86, 4.2.1.59 | Aliivibrio_sp._A10_bc56__testmultiplegenomes.RAST.CDS.2429 | -
rxn05323_c0: Tetradecanoyl acyl carrier protein malonyl CoA C acyltransferasedecarboxylating oxoacyl and enoyl reducing | NADH + 2 H+ + (2E)-Tetradecenoyl-[acp] -> NAD + Myristoyl-ACP | cytosol_0 | 1.3.1.9, 2.3.1.86 | Aliivibrio_sp._A10_bc56__testmultiplegenomes.RAST.CDS.1973 or Aliivibrio_sp._A10_bc56__testmultiplegenomes.RAST.CDS.1974 | -
rxn05330_c0: (3R)-3-Hydroxybutanoyl-[acyl-carrier-protein] hydro-lyase | D-3-Hydroxyhexanoyl-[acp] <-> H2O + (2E)-Hexenoyl-[acp] | cytosol_0 | 2.3.1.85, 2.3.1.86, 4.2.1.58 | Aliivibrio_sp._A10_bc56__testmultiplegenomes.RAST.CDS.455 or Aliivibrio_sp._A10_bc56__testmultiplegenomes.RAST.CDS.2429 | -
rxn05326_c0: Hexanoyl acyl carrier protein malonyl CoA C acyltransferasedecarboxylating oxoacyl and enoyl reducing | NADH + H+ + (2E)-Hexenoyl-[acp] -> NAD + Hexanoyl-ACP | cytosol_0 | 1.3.1.9, 2.3.1.86 | Aliivibrio_sp._A10_bc56__testmultiplegenomes.RAST.CDS.1974 or Aliivibrio_sp._A10_bc56__testmultiplegenomes.RAST.CDS.1973 | -
rxn00947_c0: Palmitate:CoA ligase (AMP-forming) | ATP + CoA + Palmitate -> PPi + AMP + H+ + Palmitoyl-CoA | cytosol_0 | 6.2.1.3 | Aliivibrio_sp._A10_bc56__testmultiplegenomes.RAST.CDS.746 or Aliivibrio_sp._A10_bc56__testmultiplegenomes.RAST.CDS.1597 or Aliivibrio_sp._A10_bc56__testmultiplegenomes.RAST.CDS.753 or Aliivibrio_sp._A10_bc56__testmultiplegenomes.RAST.CDS.199 | -
rxn05331_c0: (3R)-3-Hydroxybutanoyl-[acyl-carrier-protein] hydro-lyase | D-3-Hydroxydodecanoyl-[acp] <-> H2O + (2E)-Dodecenoyl-[acp] | cytosol_0 | 2.3.1.85, 2.3.1.86, 4.2.1.58 | Aliivibrio_sp._A10_bc56__testmultiplegenomes.RAST.CDS.455 or Aliivibrio_sp._A10_bc56__testmultiplegenomes.RAST.CDS.2429 | -
rxn05324_c0: Dodecanoyl acyl carrier protein malonyl CoA C acyltransferasedecarboxylating oxoacyl and enoyl reducing | NADH + 2 H+ + (2E)-Dodecenoyl-[acp] -> NAD + Dodecanoyl-ACP | cytosol_0 | 1.3.1.9, 2.3.1.86 | Aliivibrio_sp._A10_bc56__testmultiplegenomes.RAST.CDS.1974 or Aliivibrio_sp._A10_bc56__testmultiplegenomes.RAST.CDS.1973 | -
rxn00533_c0: Acetyl-CoA:carbon-dioxide ligase (ADP-forming) | ATP + Acetyl-CoA + H2CO3 -> ADP + Phosphate + H+ + Malonyl-CoA | cytosol_0 | 6.4.1.2 | Aliivibrio_sp._A10_bc56__testmultiplegenomes.RAST.CDS.450 or Aliivibrio_sp._A10_bc56__testmultiplegenomes.RAST.CDS.185 | -
rxn05332_c0: (3R)-3-Hydroxypalmitoyl-[acyl-carrier-protein] hydro-lyase | R-3-hydroxypalmitoyl-acyl-carrierprotein- <-> H2O + (2E)-Hexadecenoyl-[acp] | cytosol_0 | 2.3.1.85, 2.3.1.86, 4.2.1.61 | Aliivibrio_sp._A10_bc56__testmultiplegenomes.RAST.CDS.455 or Aliivibrio_sp._A10_bc56__testmultiplegenomes.RAST.CDS.2429 | -
rxn05328_c0: Hexadecanoyl acyl carrier protein malonyl CoA C acyltransferasedecarboxylating oxoacyl and enoyl reducing | NADH + H+ + (2E)-Hexadecenoyl-[acp] -> NAD + hexadecanoyl-acp | cytosol_0 | 1.3.1.9, 2.3.1.86 | Aliivibrio_sp._A10_bc56__testmultiplegenomes.RAST.CDS.1974 or Aliivibrio_sp._A10_bc56__testmultiplegenomes.RAST.CDS.1973 | -
rxn05333_c0: (3R)-3-Hydroxybutanoyl-[acyl-carrier-protein] hydro-lyase | (R)-3-Hydroxydecanoyl-[acyl-carrier protein] <-> H2O + H+ + (2E)-Decenoyl-[acp] | cytosol_0 | 2.3.1.85, 2.3.1.86, 4.2.1.58 | Aliivibrio_sp._A10_bc56__testmultiplegenomes.RAST.CDS.2429 | -
rxn05327_c0: Decanoyl acyl carrier protein malonyl CoA C acyltransferasedecarboxylating oxoacyl and enoyl reducing | NADH + 2 H+ + (2E)-Decenoyl-[acp] -> NAD + Decanoyl-ACP | cytosol_0 | 1.3.1.9, 2.3.1.86 | Aliivibrio_sp._A10_bc56__testmultiplegenomes.RAST.CDS.1974 or Aliivibrio_sp._A10_bc56__testmultiplegenomes.RAST.CDS.1973 | -
rxn07455_c0: decenoyl-[acyl-carrier-protein] delta2-trans-delta3-cis-isomerase | (2E)-Decenoyl-[acp] <-> cis-3-Decenoyl-[acyl-carrier protein] | cytosol_0 | 5.3.3.14 | Aliivibrio_sp._A10_bc56__testmultiplegenomes.RAST.CDS.2429 or Aliivibrio_sp._A10_bc56__testmultiplegenomes.RAST.CDS.2429 | -